Organism: Pararcticibacter amylolyticus. Proteins placed by automatic annotation (unreviewed entries).

Sub-pathway: dimethylallyl diphosphate from (2E)-4-hydroxy-3-methylbutenyl diphosphate
Step 1 of 1: 4-hydroxy-3-methylbut-2-enyl diphosphate reductase (EC 1.17.7.4). Genes: ispH (DDR33_16635, A0A2U2PE51)
  dimethylallyl diphosphate + 2 oxidized [2Fe-2S]-[ferredoxin] + H2O = (2E)-4-hydroxy-3-methylbut-2-enyl diphosphate + 2 reduced [2Fe-2S]-[ferredoxin] + 2 H(+) [RHEA:24825]
  isopentenyl diphosphate + 2 oxidized [2Fe-2S]-[ferredoxin] + H2O = (2E)-4-hydroxy-3-methylbut-2-enyl diphosphate + 2 reduced [2Fe-2S]-[ferredoxin] + 2 H(+) [RHEA:24488]

Not placed at a step:
Other members. Genes: DDR33_12085 (A0A2U2PG88)

Pathway: dimethylallyl diphosphate biosynthesis (isoprenoid biosynthesis) in Pararcticibacter amylolyticus.
